Pathway: Carbon fixation pathways in prokaryotes - Pyrococcus yayanosii
KEGG pathway pya00720
Organism: Pyrococcus yayanosii (Prokaryotes > Archaea > Methanobacteriota > Pyrococcus)
Derived from the reference map by orthology, which does not show that the pathway is active here.
Class: Metabolism > Energy metabolism

Reactions
- (S)-Methylmalonyl-CoA => (R)-Methylmalonyl-CoA. (R)-Methylmalonyl-CoA <=> (S)-Methylmalonyl-CoA (R02765, EC 5.1.99.1). Catalysed by methylmalonyl-CoA/ethylmalonyl-CoA epimerase: PYCH_16970.
- Fumarate <=> (S)-Malate. (S)-Malate <=> Fumarate + H2O (R01082, EC 4.2.1.2). Catalysed by fumarate hydratase subunit alpha: PYCH_06700; fumarate hydratase subunit beta: PYCH_06710.
- Acetoacetyl-CoA => Acetyl-CoA. 2 Acetyl-CoA <=> CoA + Acetoacetyl-CoA (R00238, EC 2.3.1.9). Catalysed by acetyl-CoA C-acetyltransferase: PYCH_00420.
- Acetyl-CoA => Pyruvate. 2 Reduced ferredoxin + Acetyl-CoA + CO2 + 2 H+ <=> 2 Oxidized ferredoxin + Pyruvate + CoA (R01196, EC 1.2.7.1, 1.2.7.11). Catalysed by pyruvate ferredoxin oxidoreductase alpha subunit: PYCH_06610; pyruvate ferredoxin oxidoreductase beta subunit: PYCH_06600; pyruvate ferredoxin oxidoreductase delta subunit: PYCH_06620; 2-oxoglutarate/2-oxoacid ferredoxin oxidoreductase subunit alpha: PYCH_02350, PYCH_02380; 2-oxoglutarate/2-oxoacid ferredoxin oxidoreductase subunit beta: PYCH_02340, PYCH_02370; 2-oxoisovalerate/pyruvate ferredoxin oxidoreductase gamma subunit: PYCH_06660.
- Pyruvate => Phosphoenolpyruvate. ATP + Pyruvate + H2O <=> AMP + Phosphoenolpyruvate + Orthophosphate (R00199, EC 2.7.9.2). Catalysed by pyruvate, water dikinase: PYCH_14800.
- Succinyl-CoA => 2-Oxoglutarate. 2 Reduced ferredoxin + Succinyl-CoA + CO2 + 2 H+ <=> 2 Oxidized ferredoxin + 2-Oxoglutarate + CoA (R01197, EC 1.2.7.11, 1.2.7.3). Catalysed by 2-oxoglutarate/2-oxoacid ferredoxin oxidoreductase subunit alpha: PYCH_02350, PYCH_02380; 2-oxoglutarate/2-oxoacid ferredoxin oxidoreductase subunit beta: PYCH_02340, PYCH_02370; 2-oxoglutarate ferredoxin oxidoreductase subunit delta: PYCH_02390; 2-oxoglutarate ferredoxin oxidoreductase subunit gamma: PYCH_02330, PYCH_02360.
